AGORA2 Veillonella atypica ACS 134 V Col7a: Folate metabolism
Organism: Veillonella atypica ACS 134 V Col7a
30 reactions and 32 genes.

1. 4-amino-4-deoxychorismate synthase (ADCS), EC 2.6.1.85
   chorismate + L-glutamine -> 4-amino-4-deoxychorismate + L-glutamate  (cytosol)
   Genes: HMPREF9684_RS08705 or WP_005381425.1

2. 4-aminobenzoate synthase (ADCL), EC 4.1.3.38
   4-amino-4-deoxychorismate -> 4-Aminobenzoate + H+ + Pyruvate  (cytosol)
   Genes: WP_005380653.1

3. dihydropteroate synthase (DHPS), EC 2.5.1.15
   2-Amino-4-hydroxy-6-hydroxymethyl-7,8-dihydropteridine + 4-Aminobenzoate -> Dihydropteroate + H2O  (cytosol)
   Genes: (HMPREF9684_RS02540 or WP_005379818.1) or WP_005379653.1

4. dihydrofolate synthase (DHFS), EC 6.3.2.12
   ATP + Dihydropteroate + L-glutamate -> ADP + 7,8-Dihydrofolate + H+ + phosphate  (cytosol)
   Genes: 866778.4.990_11_19.peg

5. dihydrofolate reductase (DHFOR2), EC 1.5.1.3
   7,8-Dihydrofolate + NADP+ <-> Folate + NADPH  (cytosol)
   Genes: HMPREF9684_RS00715

6. Dihydrofolate Reductase (DHFR), EC 1.5.1.3
   7,8-Dihydrofolate + H+ + NADPH <-> NADP+ + 5,6,7,8-Tetrahydrofolate  (cytosol)
   Genes: 866778.4.144_12.peg

7. 5-Formyltetrahydrofolate:L-glutamate N-formiminotransferase (5MTHFGLUNFT)
   5-formyltetrahydrofolate(2-) + L-glutamate <-> H+ + N-Formyl-L-glutamate + 5,6,7,8-Tetrahydrofolate  (cytosol)
   Genes: WP_005379394.1 or HMPREF9684_RS00985

8. TetrahydrofolateL-glutamate gamma-ligase (ADP-forming) (FPGS_tm), EC 6.3.2.17
   ATP + L-glutamate + 5,6,7,8-Tetrahydrofolate -> ADP + H+ + phosphate + Tetrahydrofolyl-[Glu](2)  (cytosol)
   Genes: 866778.4.990_11_19.peg

9. Formate-Tetrahydrofolate Ligase (FTHFL), EC 6.3.2.17
   ATP + Formate + 5,6,7,8-Tetrahydrofolate -> 10-Formyltetrahydrofolate + ADP + phosphate  (cytosol)
   Genes: HMPREF9684_RS04955 or WP_005380514.1

10. Folylpolyglutamate Synthetase (10Fthf) (FPGS7), EC 6.3.2.17
   10-Formyltetrahydrofolate + ATP + 4 L-glutamate -> 10-formyltetrahydrofolate-[Glu](5) + ADP + 3 H2O + H+ + phosphate  (cytosol)
   Genes: (WP_005380652.1 or HMPREF9684_RS05110) and HMPREF9684_RS05110

11. Methenyltetrahydrofolate Cyclohydrolase (MTHFC), EC 3.5.4.9
   H2O + 5,10-Methenyltetrahydrofolate <-> 10-Formyltetrahydrofolate + H+  (cytosol)
   Genes: (HMPREF9684_RS04955 or WP_005380514.1) or ((WP_005380594.1 or HMPREF9684_RS02755) and HMPREF9684_RS02755)

12. Glutamate formiminotransferase (EC 2.1.2.5) @ Glutamate formyltransferase (GLUFORT)
   5-Formiminotetrahydrofolate + L-glutamate <-> N-Formimidoyl-L-glutamate + H+ + 5,6,7,8-Tetrahydrofolate  (cytosol)
   Genes: HMPREF9684_RS00985 or WP_005379394.1

13. Glycine Cleavage System (GLYCL), EC 2.1.2.10
   Glycine + NAD+ + 5,6,7,8-Tetrahydrofolate -> CO2 + 5,10-Methylenetetrahydrofolate + NADH + Ammonium  (cytosol)
   Genes: WP_005380243.1 or HMPREF9684_RS03900

14. methylenetetrahydrofolate reductase NADPH2 (METFR), EC 1.5.1.20
   5-Methyltetrahydrofolate + NADP+ <-> 2 H+ + 5,10-Methylenetetrahydrofolate + NADPH  (cytosol)
   Genes: WP_039926551.1 or HMPREF9684_RS01195

15. Methylenetetrahydrofolate Dehydrogenase (NADP) (MTHFD), EC 1.5.1.5
   5,10-Methylenetetrahydrofolate + NADP+ <-> 5,10-Methenyltetrahydrofolate + NADPH  (cytosol)
   Genes: HMPREF9684_RS02755 and (WP_005380594.1 or HMPREF9684_RS02755)

16. aminomethyltransferase (FOMETR)
   5-formyltetrahydrofolate(2-) + H+ <-> H2O + 5,10-Methenyltetrahydrofolate  (cytosol)
   Genes: HMPREF9684_RS03900 or WP_005380243.1

17. Formiminotetrahydrofolate Cyclodeaminase (Ec 4.3.1.4) (FORTHFC), EC 3.2.1.18
   5-Formiminotetrahydrofolate + 2 H+ <-> 5,10-Methenyltetrahydrofolate + Ammonium  (cytosol)
   Genes: HMPREF9684_RS04960

18. rxn03005 (THFHL)
   N2-Formyl-N1-(5-phospho-D-ribosyl)glycinamide + 2 H+ + 5,6,7,8-Tetrahydrofolate <-> N1-(5-Phospho-D-ribosyl)glycinamide + H2O + 5,10-Methenyltetrahydrofolate  (cytosol)
   Genes: WP_005380243.1 or HMPREF9684_RS03900

19. dihydropteroate synthase (FOLD3), EC 2.5.1.15
   2-Amino-4-hydroxy-6-hydroxymethyl-7,8-dihydropteridine diphosphate + 4-Aminobenzoate -> Dihydropteroate + Diphosphate  (cytosol)
   Genes: 866778.4.500.peg

20. alkaline phosphatase (Dihydroneopterin) (AKP1), EC 3.1.3.1
   7,8-dihydroneopterin 3-triphosphate(4-) + 3 H2O -> Dihydroneopterin + 2 H+ + 3 phosphate  (cytosol)
   Genes: WP_005378047.1

21. dihydroneopterin aldolase (DHNPA), EC 4.1.2.25
   Dihydroneopterin -> 2-Amino-4-hydroxy-6-hydroxymethyl-7,8-dihydropteridine + glycolaldehyde  (cytosol)
   Genes: 866778.4.501_7.peg

22. 2-amino-4-hydroxy-6-hydroxymethyldihydropteridine diphosphokinase (HPPK), EC 2.7.6.3
   2-Amino-4-hydroxy-6-hydroxymethyl-7,8-dihydropteridine + ATP -> 2-Amino-4-hydroxy-6-hydroxymethyl-7,8-dihydropteridine diphosphate + AMP + H+  (cytosol)
   Genes: 866778.4.502.peg

23. Meso-diaminopimelate D-dehydrogenase (DAPMDH), EC 1.4.1.16
   meso-2,6-Diaminoheptanedioate + H2O + NADP+ <-> H+ + L-2-Amino-6-oxopimelate + NADPH + Ammonium  (cytosol)
   Genes: 866778.4.640.peg

24. Dihydroneopterin triphosphate pyrophosphatase (DNTPPA), EC 3.6.1.-
   7,8-dihydroneopterin 3-triphosphate(4-) + H2O -> Dihydroneopterin monophosphate + H+ + Diphosphate  (cytosol)

25. Dihydroneopterin monophosphate dephosphorylase (DNMPPA), EC 3.6.1.-
   Dihydroneopterin monophosphate + H2O -> Dihydroneopterin + phosphate  (cytosol)

26. 5-Formethyltetrahydrofolate Cyclo-Ligase (FTHFCL), EC 6.3.3.2
   5-formyltetrahydrofolate(2-) + ATP -> ADP + 5,10-Methenyltetrahydrofolate + phosphate  (cytosol)
   Genes: (WP_005381787.1 or HMPREF9684_RS09085) or WP_005380463.1

27. GTP 7, 8-8, 9-Dihydrolase (r0120), EC 3.5.4.16
   GTP + H2O -> Formamidopyrimidine nucleoside triphosphate  (cytosol)
   Genes: HMPREF9684_RS05405 or HMPREF9684_RS02535

28. Formamidopyrimidine Nucleoside Triphosphate 7, 8-8, 9-Dihydrolase (r0775), EC 3.5.4.16
   Formamidopyrimidine nucleoside triphosphate + H2O -> 2,5-Diaminopyrimidine nucleoside triphosphate + Formate + H+  (cytosol)
   Genes: HMPREF9684_RS02535 or HMPREF9684_RS05405

29. GTP 7, 8-8, 9-Dihydrolase (r0777), EC 3.5.4.16
   2,5-Diaminopyrimidine nucleoside triphosphate -> 2,5-Diamino-6-(5-triphosphoryl-3,4-trihydroxy-2-oxopentyl)- amino-4-oxopyrimidine  (cytosol)
   Genes: HMPREF9684_RS02535 or HMPREF9684_RS05405

30. 2-Amino-4-Hydroxy-6- (Erythro-1, 2, 3-Trihydroxypropyl) Dihydropteridine Triphosphate 7, 8-8, 9-Dihydrolase (r0708), EC 3.5.4.16
   7,8-dihydroneopterin 3-triphosphate(4-) + H2O -> 2,5-Diamino-6-(5-triphosphoryl-3,4-trihydroxy-2-oxopentyl)- amino-4-oxopyrimidine  (cytosol)
   Genes: HMPREF9684_RS02535 or HMPREF9684_RS05405